Alanine, aspartate and glutamate metabolism - Rhodopseudomonas sp. BAL398
KEGG pathway rhol00250
Organism: Rhodopseudomonas sp. BAL398 (Prokaryotes > Bacteria > Alphaproteobacteria > Rhodopseudomonas)
Genes are placed on KEGG's reference pathway by orthology. The organism may not use every step.
Only part of this genome's gene assignments is listed here.
Class: Metabolism > Amino acid metabolism

## Reactions
* L-Glutamate <=> Ammonia + 2-Oxoglutarate. L-Glutamate + NADP+ + H2O <=> 2-Oxoglutarate + Ammonia + NADPH + H+ (R00248, EC 1.4.1.13). Catalysed by glutamate synthase (NADPH) large chain: gltB (RBJ75_23865); glutamate synthase (NADPH) small chain: RBJ75_17870.
* L-Glutamine + 2-Oxoglutarate => L-Glutamate. 2 L-Glutamate + NADP+ <=> L-Glutamine + 2-Oxoglutarate + NADPH + H+ (R00114, EC 1.4.1.13). Catalysed by glutamate synthase (NADPH) large chain: gltB; glutamate synthase (NADPH) small chain: RBJ75_17870.
* L-Glutamine => Ammonia + L-Glutamate. L-Glutamine + H2O <=> L-Glutamate + Ammonia (R00256, EC 3.5.1.2, 6.3.5.5). Catalysed by carbamoyl-phosphate synthase large subunit: carB (RBJ75_13520); carbamoyl-phosphate synthase small subunit: carA (RBJ75_26125); phosphoribosylformylglycinamidine synthase subunit PurQ / glutaminase: purQ (RBJ75_12005).
* L-Glutamine => Carbamoyl phosphate. 2 ATP + L-Glutamine + HCO3- + H2O <=> 2 ADP + Orthophosphate + L-Glutamate + Carbamoyl phosphate (R00575, EC 6.3.5.5). Catalysed by carbamoyl-phosphate synthase large subunit: carB; carbamoyl-phosphate synthase small subunit: carA.
* L-Glutamine => D-Glucosamine 6-phosphate. L-Glutamine + D-Fructose 6-phosphate <=> L-Glutamate + D-Glucosamine 6-phosphate (R00768, EC 2.6.1.16). Catalysed by glutamine---fructose-6-phosphate transaminase (isomerizing): glmS (RBJ75_04935).
* L-Glutamine => 5-Phosphoribosylamine. 5-Phosphoribosylamine + Diphosphate + L-Glutamate <=> L-Glutamine + 5-Phospho-alpha-D-ribose 1-diphosphate + H2O (R01072, EC 2.4.2.14). Catalysed by amidophosphoribosyltransferase: purF (RBJ75_07240).
* (S)-1-Pyrroline-5-carboxylate <=> L-Glutamate. (S)-1-Pyrroline-5-carboxylate + NAD+ + 2 H2O <=> L-Glutamate + NADH + H+ (R00707, EC 1.2.1.88). Catalysed by RHH-type transcriptional regulator, proline utilization regulon repressor / proline dehydrogenase / delta 1-pyrroline-5-carboxylate dehydrogenase: putA (RBJ75_12885).
* (S)-1-Pyrroline-5-carboxylate <=> L-Glutamate. (S)-1-Pyrroline-5-carboxylate + NADP+ + 2 H2O <=> L-Glutamate + NADPH + H+ (R00708, EC 1.2.1.88). Catalysed by RHH-type transcriptional regulator, proline utilization regulon repressor / proline dehydrogenase / delta 1-pyrroline-5-carboxylate dehydrogenase: putA.
* L-Aspartate <=> Oxaloacetate. L-Aspartate + 2-Oxoglutarate <=> Oxaloacetate + L-Glutamate (R00355, EC 2.6.1.1). Catalysed by aspartate aminotransferase: RBJ75_15125.
* L-Aspartate <=> L-Asparagine. ATP + L-Aspartate + L-Glutamine + H2O <=> AMP + Diphosphate + L-Asparagine + L-Glutamate (R00578, EC 6.3.5.4). Catalysed by asparagine synthase (glutamine-hydrolysing): RBJ75_24375.
* N6-(1,2-Dicarboxyethyl)-AMP => Fumarate. N6-(1,2-Dicarboxyethyl)-AMP <=> Fumarate + AMP (R01083, EC 4.3.2.2). Catalysed by adenylosuccinate lyase: purB (RBJ75_11880).
* L-Aspartate => N-(L-Arginino)succinate. ATP + L-Citrulline + L-Aspartate <=> AMP + Diphosphate + N-(L-Arginino)succinate (R01954, EC 6.3.4.5). Catalysed by argininosuccinate synthase: argG (RBJ75_21795).
* N-(L-Arginino)succinate => Fumarate. N-(L-Arginino)succinate <=> Fumarate + L-Arginine (R01086, EC 4.3.2.1). Catalysed by argininosuccinate lyase: argH (RBJ75_18070).
